Gluconeogenesis in Nocardioides cavernaquae

Class: Carbohydrate biosynthesis. Proteins placed by automatic annotation (unreviewed entries).

Member: phosphoenolpyruvate carboxykinase (GTP) (EC 4.1.1.32). Genes: pckG (D4739_05205, A0A3A5H8H0)
  oxaloacetate + GTP = phosphoenolpyruvate + GDP + CO2 [RHEA:10388]
Member: fructose-bisphosphatase (EC 3.1.3.11). Genes: glpX (D4739_02635, A0A3A5HB82)
  beta-D-fructose 1,6-bisphosphate + H2O = beta-D-fructose 6-phosphate + phosphate [RHEA:11064]
Member: glucose-6-phosphate isomerase (EC 5.3.1.9). Genes: pgi (D4739_13505, A0A3A5HHH5)
  alpha-D-glucose 6-phosphate = beta-D-fructose 6-phosphate [RHEA:11816]
Member: triose-phosphate isomerase (EC 5.3.1.1). Genes: tpiA (D4739_13485, A0A3A5H923)
  D-glyceraldehyde 3-phosphate = dihydroxyacetone phosphate [RHEA:18585]
